L-proline degradation into L-glutamate in Pseudofulvimonas gallinarii

Class: Amino-acid degradation. Proteins placed by automatic annotation (unreviewed entries).

Sub-pathway: L-glutamate from L-proline
Step 2 of 2: L-glutamate gamma-semialdehyde dehydrogenase (EC 1.2.1.88); proline dehydrogenase (EC 1.5.5.2). Genes: EDC25_12535 (A0A4R3L4U0)
  L-glutamate 5-semialdehyde + NAD(+) + H2O = L-glutamate + NADH + 2 H(+) [RHEA:30235]
  L-proline + a quinone = (S)-1-pyrroline-5-carboxylate + a quinol + H(+) [RHEA:23784]
